# Protein translocation > endoplasmic reticulum > co-translational insertion system > SRP (signal recognition particle) complex > component SRP19

Organism: Punica granatum
Source: MapMan bin assignment (PLAZA 5.0)

Genes assigned to this bin (1):
- PGR044G0309

Identifier: 23.3.1.1.1
Parent bin: Protein translocation > endoplasmic reticulum > co-translational insertion system > SRP (signal recognition particle) complex
